# Lactobacillus delbrueckii subsp. bulgaricus KLDS1.1011

Carbohydrate-active enzymes of this genome, by CAZy family (locus or protein name [GenBank protein]).
Taxonomy ID: 1585
Lineage: cellular organisms; Bacteria; Bacillati; Bacillota; Bacilli; Lactobacillales; Lactobacillaceae; Lactobacillus; Lactobacillus delbrueckii
Glycoside Hydrolases (GH) in 11 proteins; GlycosylTransferases (GT) in 28 proteins; Carbohydrate Esterases (CE) in 1 proteins; Carbohydrate-Binding Modules (CBM) in 4 proteins

GH1
  FG480_03815 [QDH97178.1]
GH2
  FG480_09590 [QDH98050.1]
GH13
  FG480_07010 (fragment) [QDH98157.1]
  FG480_07005 (fragment) [QDH97648.1]
GH25
  FG480_02695 [QDH96988.1]
  FG480_04925 [QDH97347.1]
GH25+CBM50
  FG480_01765 [QDH98117.1]
GH31+CBM32
  FG480_04230 [QDH97244.1]
GH73
  FG480_04090 [QDH97220.1]
  FG480_03030 [QDH97047.1]
GHnc
  FG480_00500 (fragment) [QDH96622.1]
GT1
  FG480_06030 (fragment) [QDH97530.1]
  FG480_06035 (fragment) [QDH97531.1]
GT2
  FG480_07540 [QDH97726.1]
  FG480_04765 [QDH97328.1]
  FG480_04305 [QDH98135.1]
  FG480_06250 [QDH97561.1]
GT4
  FG480_06735 [QDH97609.1]
  FG480_06255 [QDH97562.1]
  FG480_06055 [QDH97535.1]
  FG480_06085 [QDH97538.1]
  FG480_03080 [QDH97054.1]
  FG480_06740 [QDH97610.1]
GT8
  FG480_07255 [QDH97683.1]
  FG480_04510 [QDH97290.1]
GT14
  FG480_06080 [QDH97537.1]
  FG480_06230 (fragment) [QDH97557.1]
GT26
  FG480_03085 [QDH97055.1]
GT28
  FG480_01490 (MurG) [QDH96770.1]
GT32
  FG480_03075 [QDH97053.1]
GT51
  FG480_08085 [QDH97811.1]
  FG480_00305 [QDH96592.1]
GT111
  FG480_06240 [QDH97559.1]
  FG480_06040 [QDH97532.1]
GT113
  FG480_06260 (fragment) [QDH98150.1]
GT119
  FG480_01375 [QDH96749.1]
  FG480_01615 [QDH96795.1]
GT125
  FG480_06045 [QDH97533.1]
GT127
  FG480_06280 [QDH97566.1]
CE9
  FG480_04225 (NagA) [QDH97243.1]
CBM50
  FG480_01015 [QDH96691.1]
CBM50+CBM50
  FG480_04365 [QDH97267.1]